Fatty acid biosynthesis in Aquipseudomonas ullengensis

Class: Lipid metabolism. Proteins placed by automatic annotation (unreviewed entries).

Member: enoyl-[acyl-carrier-protein] reductase (NADH) (EC 1.3.1.9). Genes: H3H51_19365 (A0A7W4LQ07)
  a 2,3-saturated acyl-[ACP] + NAD(+) = a (2E)-enoyl-[ACP] + NADH + H(+) [RHEA:10240]
Member: 3-hydroxyacyl-[acyl-carrier-protein] dehydratase (EC 4.2.1.59); trans-2-decenoyl-[acyl-carrier-protein] isomerase (EC 5.3.3.14). Genes: fabA (H3H51_14605, A0A7W4QB23)
  a (3R)-hydroxyacyl-[ACP] = a (2E)-enoyl-[ACP] + H2O [RHEA:13097]
  (3R)-hydroxydecanoyl-[ACP] = (2E)-decenoyl-[ACP] + H2O [RHEA:41860]
  (2E)-decenoyl-[ACP] = (3Z)-decenoyl-[ACP] [RHEA:23568]
Member: 3-oxoacyl-[acyl-carrier-protein] reductase (EC 1.1.1.100). Genes: fabG (H3H51_15315, A0A7W4QBE8)
  a (3R)-hydroxyacyl-[ACP] + NADP(+) = a 3-oxoacyl-[ACP] + NADPH + H(+) [RHEA:17397]
Member: beta-ketoacyl-[acyl-carrier-protein] synthase I (EC 2.3.1.41). Genes: fabB (H3H51_14610, A0A7W4QB93)
  a fatty acyl-[ACP] + malonyl-[ACP] + H(+) = a 3-oxoacyl-[ACP] + holo-[ACP] + CO2 [RHEA:22836]
  (3Z)-decenoyl-[ACP] + malonyl-[ACP] + H(+) = 3-oxo-(5Z)-dodecenoyl-[ACP] + holo-[ACP] + CO2 [RHEA:54940]
Member: beta-ketoacyl-[acyl-carrier-protein] synthase I (EC 2.3.1.41); beta-ketoacyl-[acyl-carrier-protein] synthase II (EC 2.3.1.179). Genes: fabF (H3H51_15305, A0A7W4LNI8)
  a fatty acyl-[ACP] + malonyl-[ACP] + H(+) = a 3-oxoacyl-[ACP] + holo-[ACP] + CO2 [RHEA:22836]
  (9Z)-hexadecenoyl-[ACP] + malonyl-[ACP] + H(+) = 3-oxo-(11Z)-octadecenoyl-[ACP] + holo-[ACP] + CO2 [RHEA:55040]
Other members. Genes: H3H51_00140 (A0A7W4LHQ8), acpP (H3H51_15310, A0A7W4QB80)
